# RNA biosynthesis > RNA polymerase II-dependent transcription > transcription co-activation > MEDIATOR complex > tail module > component MED16

Organism: Eragrostis curvula
Source: MapMan bin assignment (PLAZA 5.0)

Genes assigned to this bin (1):
- EJB05_23867

Identifier: 15.3.4.4.3.6
Parent bin: RNA biosynthesis > RNA polymerase II-dependent transcription > transcription co-activation > MEDIATOR complex > tail module
